Lipoprotein biosynthesis (diacylglyceryl transfer) in Acetivibrio thermocellus ATCC 27405

Class: Protein modification. Proteins placed by automatic annotation (unreviewed entries).

Member: phosphatidylglycerol--prolipoprotein diacylglyceryl transferase (EC 2.5.1.145). Genes: lgt (Cthe_0984, A3DE37)
  L-cysteinyl-[prolipoprotein] + a 1,2-diacyl-sn-glycero-3-phospho-(1'-sn-glycerol) = an S-1,2-diacyl-sn-glyceryl-L-cysteinyl-[prolipoprotein] + sn-glycerol 1-phosphate + H(+) [RHEA:56712]
